Chloroalkane and chloroalkene degradation in Corynebacterium mucifaciens
Subsystem of 57171.3 (emmamglass/ProbioticsAndWomensHealth), a genome-scale metabolic model of Corynebacterium mucifaciens. It holds 4 reactions and 7 genes.
The model file names no subsystems; reactions are grouped by the subsystem or pathway that their identifiers have in BiGG, VMH, KEGG or MetaCyc, so a group may be only a fragment of its pathway.
Identifiers like sld:T261_0279 are KEGG genes, often of other species, which seem to stand in for this genome's matching genes.

- 2-Chloroethanal + H2O + NAD <=> Chloroacetic acid + NADH + 2 H+ in the cytosol. Chloroacetaldehyde:NAD+ oxidoreductase (EC 1.2.1.-, 1.2.1.3), encoded by sld:T261_0279.
- cis-3-Chloro-2-propene-1-ol + NAD <=> NADH + H+ + cis-3-Chloroallyl aldehyde in the cytosol. cis-3-Chloro-2-propene-1-ol:NAD+ oxidoreductase (EC 1.1.1.1), encoded by msm:MSMEG_6616 or bca:BCE_3521 or csan:E3227_04495 or ret:RHE_CH00460.
- cis-3-Chloroallyl aldehyde + H2O => cis-3-Chloroacrylic acid + 3 H+ in the cytosol. rxn06890 (EC 1.2.1.3), encoded by sld:T261_0279.
- Ethyne + H2O + ATP + H+ + Reducedferredoxin <=> Ethylene + ADP + Phosphate + Oxidizedferredoxin in the cytosol. Reduced Ferredoxin:Acetylene Oxidoreductase (Atp-Hydrolysing) (EC 1.18.6.1), encoded by geo:Geob_2455 or cpat:CLPA_c14340.